# Quorum sensing - Dickeya zeae
KEGG pathway dzc02024
Organism: Dickeya zeae (Prokaryotes > Bacteria > Enterobacteria > Dickeya)
Derived from the reference map by orthology, which does not show that the pathway is active here.
Only part of this genome's gene assignments is listed here.
Class: Cellular Processes > Cellular community - prokaryotes

## Genes
ribA (W909_11585): GTP cyclohydrolase II [K01497; EC 3.5.4.25]
W909_14860: pectate lyase [K01728; EC 4.2.2.2]
W909_14870: pectate lyase [K01728; EC 4.2.2.2]
W909_14875: pectate lyase [K01728; EC 4.2.2.2]
W909_18430: pectate lyase [K01728; EC 4.2.2.2]
W909_18435: pectate lyase [K01728; EC 4.2.2.2]
W909_10120: long-chain fatty acid--CoA ligase [K01897; EC 6.2.1.3]
W909_13960: amino acid ABC transporter ATP-binding protein [K01995]
livG (W909_19515): amino acid ABC transporter ATP-binding protein [K01995]
W909_13955: branched-chain amino acid ABC transporter ATPase [K01996]
livF (W909_19510): amino acid ABC transporter ATP-binding protein [K01996]
W909_13970: ABC transporter permease [K01997]
W909_19525: branched-chain amino acid transporter permease subunit LivH [K01997]
W909_13965: ABC transporter permease [K01998]
livM (W909_19520): leucine/isoleucine/valine transporter permease subunit [K01998]
W909_13975: amino acid ABC transporter substrate-binding protein [K01999]
W909_19530: amino acid ABC transporter substrate-binding protein [K01999]
W909_00130: glutathione ABC transporter ATP-binding protein [K02031]
W909_00565: peptide ABC transporter ATP-binding protein [K02031]
W909_01900: ABC transporter [K02031]
W909_02360: peptide ABC transporter substrate-binding protein [K02031]
W909_02465: ABC transporter ATP-binding protein [K02031]
W909_07660: glutathione ABC transporter ATP-binding protein [K02031]
W909_11230: peptide ABC transporter ATP-binding protein [K02031]
W909_02365: ABC transporter ATP-binding protein [K02032]
W909_00140: peptide ABC transporter permease [K02033]
W909_00555: peptide ABC transporter permease [K02033]
W909_01890: ABC transporter permease [K02033]
W909_02350: ABC transporter permease [K02033]
W909_02475: ABC transporter permease [K02033]
W909_07650: ABC transporter permease [K02033]
W909_11240: peptide ABC transporter permease [K02033]
W909_00135: peptide ABC transporter permease [K02034]
W909_00560: cytochrome C550 [K02034]
W909_01895: ABC transporter permease [K02034]
W909_02355: peptide ABC transporter permease [K02034]
W909_02470: peptide ABC transporter permease [K02034]
W909_07655: peptide ABC transporter permease [K02034]
W909_11235: peptide ABC transporter permease [K02034]
W909_00145: ABC transporter substrate-binding protein [K02035]
W909_00550: peptide ABC transporter substrate-binding protein [K02035]
W909_01885: ABC transporter substrate-binding protein [K02035]
W909_02345: ABC transporter substrate-binding protein [K02035]
W909_02480: ABC transporter substrate-binding protein [K02035]
W909_07630: ABC transporter substrate-binding protein [K02035]
W909_11220: ABC transporter substrate-binding protein [K02035]
W909_09865: ABC transporter ATP-binding protein [K02052]
W909_10885: spermidine/putrescine ABC transporter ATP-binding protein [K02052]
W909_16425: spermidine/putrescine ABC transporter ATP-binding protein [K02052]
W909_09855: spermidine/putrescine ABC transporter permease [K02053]
W909_10855: polyamine ABC transporter permease [K02053]
W909_16430: ABC transporter permease [K02053]
W909_09860: spermidine/putrescine ABC transporter permease [K02054]
W909_10860: polyamine ABC transporter substrate-binding protein [K02054]
W909_16435: ABC transporter permease [K02054]
W909_09850: ABC transporter substrate-binding protein [K02055]
W909_10865: spermidine/putrescine ABC transporter substrate-binding protein [K02055]
W909_16445: ABC transporter substrate-binding protein [K02055]
secA (W909_16900): preprotein translocase subunit SecA [K03070; EC 7.4.2.8]
secE (W909_01075): preprotein translocase subunit SecE [K03073]
secG (W909_03065): preprotein translocase subunit SecG [K03075]
secY (W909_18075): preprotein translocase subunit SecY [K03076]
yajC (W909_15260): preprotein translocase subunit YajC [K03210]
hfq (W909_17550): host factor-I protein [K03666]
W909_09425: peptide ABC transporter ATP-binding protein [K10823]
ribD (W909_15230): diaminohydroxyphosphoribosylaminopyrimidine deaminase [K11752; EC 3.5.4.26, 1.1.1.193]
W909_09405: peptide ABC transporter substrate-binding protein [K15580]
W909_11380: peptide ABC transporter substrate-binding protein [K15580]
W909_11590: ABC transporter substrate-binding protein [K15580]
oppB (W909_09410): peptide ABC transporter permease [K15581]
W909_09415: peptide ABC transporter permease [K15582]
oppD (W909_09420): peptide ABC transporter ATP-binding protein [K15583]
W909_13140: rhamnosyltransferase subunit B [K18101; EC 2.4.1.-]
